# Protein modification > phosphorylation > protein serine/threonine phosphatase superfamily > PPM/PP2C Mn/Mg-dependent phosphatase families > clade J phosphatase

Organism: Saccharum spontaneum
Source: MapMan bin assignment (PLAZA 5.0)

Genes assigned to this bin (3):
- Sspon.06G0016110-2B
- Sspon.06G0016110-3C
- Sspon.06G0016110-1A

Identifier: 18.4.25.2.10
Parent bin: Protein modification > phosphorylation > protein serine/threonine phosphatase superfamily > PPM/PP2C Mn/Mg-dependent phosphatase families
